Organism: Mus musculus
Source: Rat Genome Database disease ontology annotations
Evidence codes: ISO sequence orthology

Genes annotated directly (5):
- Epas1 (endothelial PAS domain protein 1): ISO PMID:12911537
- Hif1a (hypoxia inducible factor 1, alpha subunit): ISO PMID:12911537
- Polr2a (polymerase (RNA) II (DNA directed) polypeptide A): ISO PMID:22535878
- Csf3 (colony stimulating factor 3 (granulocyte)): ISO from CTD PMID:15135374
- Prl (prolactin): ISO from CTD PMID:718334

Disease: Infarction
Formation of an infarct, which is NECROSIS in tissue due to local ISCHEMIA resulting from obstruction of BLOOD CIRCULATION, most commonly by a THROMBUS or EMBOLUS.
Identifier: DOID:9005600
Synonyms: Infarctions
Parent terms: is a ischemia; is a Necrosis
